Lipoprotein biosynthesis (signal peptide cleavage) in Acinetobacter rudis CIP 110305

Class: Protein modification. Proteins placed by automatic annotation (unreviewed entries).

Other members. Genes: lspA (F945_03687, S3NS00)
